Organism: Oryza glaberrima. Proteins placed by automatic annotation (unreviewed entries).

Member: gluconokinase (EC 2.7.1.12). Genes: ORGLA06G0008900 (I1PYX7)
  D-gluconate + ATP = 6-phospho-D-gluconate + ADP + H(+) [RHEA:19433]

Pathway: D-gluconate degradation (carbohydrate acid metabolism) in Oryza glaberrima.
